A KEGG organism pathway
Organism: Clostridium manihotivorum (Prokaryotes > Bacteria > Clostridia > Clostridium)
The steps and any description are KEGG's general ones. This genome's genes are matched to them by orthology.

## Genes
C1I91_01860: beta-galactosidase [K01190; EC 3.2.1.23]
C1I91_23600: beta-galactosidase [K01190; EC 3.2.1.23]
C1I91_18480: beta-N-acetylhexosaminidase [K12373; EC 3.2.1.52]
C1I91_16310: alpha-L-fucosidase [K15923; EC 3.2.1.51]
C1I91_04600: glucosylceramidase [K01201; EC 3.2.1.45]

The pathway described above: Other glycan degradation - Clostridium manihotivorum
KEGG pathway cmah00511
Class: Metabolism > Glycan biosynthesis and metabolism
